Organism: Zostera marina
Source: MapMan bin assignment (PLAZA 5.0)

Genes assigned to this bin (1):
- Zosma05g08250

MapMan bin: Cytoskeleton organisation > microfilament network > actin polymerisation > Arp2/3 actin polymerization initiation complex > component Arp3
Identifier: 20.2.2.1.2
Parent bin: Cytoskeleton organisation > microfilament network > actin polymerisation > Arp2/3 actin polymerization initiation complex
